Protoporphyrin-IX biosynthesis in Pseudomonas nicosulfuronedens

Class: Porphyrin-containing compound metabolism. Proteins placed by automatic annotation (unreviewed entries).

Sub-pathway: 5-aminolevulinate from L-glutamyl-tRNA(Glu)
Step 1 of 2: glutamyl-tRNA reductase (EC 1.2.1.70). Genes: hemA (FAS41_11780, A0A5R9R767)
  (S)-4-amino-5-oxopentanoate + tRNA(Glu) + NADP(+) = L-glutamyl-tRNA(Glu) + NADPH + H(+) [RHEA:12344]
Step 2 of 2: glutamate-1-semialdehyde 2,1-aminomutase (EC 5.4.3.8). Genes: hemL (FAS41_02660, A0A5R9RS75)
  (S)-4-amino-5-oxopentanoate = 5-aminolevulinate [RHEA:14265]

Sub-pathway: coproporphyrinogen-III from 5-aminolevulinate
Step 1 of 4: porphobilinogen synthase (EC 4.2.1.24). Genes: hemB (FAS41_00555, A0A5R9RET4)
  2 5-aminolevulinate = porphobilinogen + 2 H2O + H(+) [RHEA:24064]
Step 2 of 4: hydroxymethylbilane synthase (EC 2.5.1.61). Genes: hemC (FAS41_00645, A0A5R9RDA7)
  4 porphobilinogen + H2O = hydroxymethylbilane + 4 NH4(+) [RHEA:13185]
Step 3 of 4: uroporphyrinogen-III synthase (EC 4.2.1.75). Genes: FAS41_00640 (A0A5R9RCF0)
  hydroxymethylbilane = uroporphyrinogen III + H2O [RHEA:18965]
Step 4 of 4: uroporphyrinogen decarboxylase (EC 4.1.1.37). Genes: hemE (FAS41_14910, A0A5R9R169)
  uroporphyrinogen III + 4 H(+) = coproporphyrinogen III + 4 CO2 [RHEA:19865]

Sub-pathway: protoporphyrinogen-IX from coproporphyrinogen-III (AdoMet route)
Step 1 of 1: coproporphyrinogen dehydrogenase (EC 1.3.98.3). Genes: hemN (FAS41_09835, A0A5R9R7X0), hemN (FAS41_07910, A0A5R9RQX7)
  coproporphyrinogen III + 2 S-adenosyl-L-methionine = protoporphyrinogen IX + 2 5'-deoxyadenosine + 2 L-methionine + 2 CO2 [RHEA:15425]

Sub-pathway: protoporphyrinogen-IX from coproporphyrinogen-III (O2 route)
Step 1 of 1: coproporphyrinogen oxidase (EC 1.3.3.3). Genes: hemF (FAS41_01895, A0A5R9RD27)
  coproporphyrinogen III + O2 + 2 H(+) = protoporphyrinogen IX + 2 CO2 + 2 H2O [RHEA:18257]

Sub-pathway: protoporphyrin-IX from protoporphyrinogen-IX
Step 1 of 1. Genes: hemJ (FAS41_22570, A0A5R9RES9)
  protoporphyrinogen IX + 3 A = protoporphyrin IX + 3 AH2 [RHEA:62000]
